MapMan bin: RNA biosynthesis > RNA polymerase II-dependent transcription > transcription co-activation > SAGA complex > HAT histone acetyltransferase module > component ADA3
Species: Gossypium hirsutum
Database: MapMan bin assignment (PLAZA 5.0)
Identifier: 15.3.4.3.1.3
Parent bin: RNA biosynthesis > RNA polymerase II-dependent transcription > transcription co-activation > SAGA complex > HAT histone acetyltransferase module

Genes assigned to this bin (10):
Gohir.D08G015200, Gohir.A06G074000, Gohir.D06G072900, Gohir.D05G033300, Gohir.A09G095266, Gohir.A08G004900, Gohir.A07G012900, Gohir.D09G095000, Gohir.A05G031800, Gohir.D07G012700
